Carbohydrate-active enzymes of one genome, by CAZy family (locus or protein name [GenBank protein]).
Glycoside Hydrolases (GH) in 69 proteins; GlycosylTransferases (GT) in 32 proteins; Carbohydrate Esterases (CE) in 6 proteins; Carbohydrate-Binding Modules (CBM) in 15 proteins

GH1 (1): OTK01_002245 [WAM35878.1]
GH2 (4): OTK01_002409 [WAM36028.1]; OTK01_001821 [WAM35480.1]; OTK01_000159 [WAM36399.1]; OTK01_000181 [WAM36420.1]
GH3 (1): OTK01_000175 [WAM36414.1]
GH4 (3): OTK01_000706 [WAM36905.1]; OTK01_001629 [WAM35298.1]; OTK01_000657 [WAM36862.1]
GH5 (1): OTK01_002405 [WAM36024.1]
GH5+CBM28 (1): OTK01_002080 [WAM35724.1]
GH10 (3): OTK01_001895 [WAM35551.1]; OTK01_002478 [WAM36093.1]; OTK01_002482 [WAM36097.1]
GH13 (4): OTK01_002502 [WAM36117.1]; OTK01_000249 [WAM36482.1]; OTK01_000269 [WAM36500.1]; OTK01_002520 [WAM36134.1]
GH15 (1): OTK01_002408 [WAM36027.1]
GH18 (1): exo-chitinase (CaChit; OTK01_000105) [WAM36345.1]
GH20 (1): β-N-acetylhexosaminidase (CaHex; OTK01_000107) [WAM36347.1]
GH23 (3): OTK01_001117 [WAM37280.1]; OTK01_001304 [WAM37451.1]; OTK01_000388 [WAM36613.1]
GH24 (1): OTK01_002204 [WAM35840.1]
GH26 (1): OTK01_001163 [WAM37326.1]
GH28 (1): OTK01_000157 [WAM36397.1]
GH29 (1): OTK01_000666 [WAM36867.1]
GH30 (2): OTK01_000116 [WAM36356.1]; OTK01_000120 [WAM36360.1]
GH31 (3): OTK01_000681 (YicI) [WAM36882.1]; OTK01_000651 [WAM36857.1]; OTK01_000658 [WAM36863.1]
GH32 (1): OTK01_002231 [WAM35865.1]
GH36 (1): OTK01_002225 [WAM35859.1]
GH39 (3): OTK01_002483 [WAM36098.1]; OTK01_000652 [WAM36858.1]; OTK01_002479 [WAM36094.1]
GH42 (1): OTK01_000826 [WAM37010.1]
GH43 (1): OTK01_001631 [WAM35300.1]
GH43+CBM22+CBM91+GH43+CBM6 (1): OTK01_002485 [WAM36100.1]
GH51 (3): OTK01_001632 [WAM35301.1]; OTK01_000656 [WAM36861.1]; OTK01_001630 [WAM35299.1]
GH65 (4): OTK01_002303 [WAM35931.1]; OTK01_000092 [WAM36332.1]; OTK01_002298 [WAM35926.1]; OTK01_000091 [WAM36331.1]
GH67 (1): OTK01_001824 [WAM35483.1]
GH94 (3): OTK01_002243 [WAM35876.1]; OTK01_002244 [WAM35877.1]; OTK01_000104 [WAM36344.1]
GH95 (1): OTK01_000653 [WAM36859.1]
GH105 (1): OTK01_000156 [WAM36396.1]
GH106 (1): OTK01_000267 [WAM36498.1]
GH127 (1): OTK01_000495 [WAM36712.1]
GH130 (5): OTK01_002326 [WAM35948.1]; OTK01_000284 [WAM36512.1]; OTK01_002148 [WAM35787.1]; OTK01_002327 [WAM37563.1]; OTK01_002001 [WAM35647.1]
GH146 (1): OTK01_000654 [WAM36860.1]
GH159 (1): OTK01_000275 [WAM36506.1]
GH161 (1): OTK01_000082 [WAM36322.1]
GT2 (6): OTK01_000052 [WAM36296.1]; OTK01_000056 [WAM37575.1]; OTK01_002319 [WAM35942.1]; OTK01_002500 [WAM36115.1]; OTK01_001418 [WAM35098.1]; OTK01_000442 [WAM36662.1]
GT4 (14): OTK01_001487 [WAM37536.1]; OTK01_000672 [WAM36873.1]; OTK01_000048 [WAM36292.1]; OTK01_000051 [WAM36295.1]; OTK01_001174 [WAM37336.1]; OTK01_002242 [WAM35875.1]; OTK01_002293 (fragment) [WAM37561.1]; OTK01_002296 (fragment) [WAM35924.1]; OTK01_001126 [WAM37289.1]; OTK01_002272 [WAM35904.1]; OTK01_002407 [WAM36026.1]; OTK01_002292 (fragment) [WAM35922.1]; OTK01_002360 [WAM35981.1]; OTK01_000053 (fragment) [WAM36297.1]
GT5 (1): OTK01_002123 (GlgA) [WAM35765.1]
GT26 (1): OTK01_000676 (CsaB) [WAM36877.1]
GT28 (2): OTK01_001902 (MurG) [WAM35558.1]; OTK01_000929 [WAM37110.1]
GT35 (2): OTK01_000272 (GlgP) [WAM36503.1]; OTK01_002124 [WAM35766.1]
GT51 (1): OTK01_002562 [WAM36171.1]
GT119 (2): OTK01_001903 (FtsW) [WAM35559.1]; OTK01_001422 (RodA) [WAM35102.1]
GTnc (3): OTK01_000905 [WAM37086.1]; OTK01_000794 (WecB) [WAM36980.1]; OTK01_000916 [WAM37097.1]
CE4 (2): OTK01_000895 [WAM37076.1]; OTK01_001281 [WAM37428.1]
CE7 (1): OTK01_002511 (fragment) [WAM37567.1]
CE8 (1): OTK01_000143 [WAM36383.1]
CE9 (1): OTK01_000108 (NagA) [WAM36348.1]
CE20 (1): OTK01_001893 [WAM35549.1]
CBM4+CBM4+CBM4 (1): OTK01_000081 (fragment) [WAM36321.1]
CBM22+CBM22+GH10 (2): OTK01_002484 [WAM36099.1]; OTK01_002056 [WAM35700.1]
CBM41+CBM48+GH13+CBM20 (1): OTK01_002063 (PulA) [WAM35707.1]
CBM48+GH13 (2): OTK01_002260 (PulA) [WAM35892.1]; OTK01_002120 (GlgB) [WAM35762.1]
CBM50 (2): OTK01_000428 [WAM36650.1]; OTK01_002477 [WAM36092.1]
CBM50+CBM50 (1): OTK01_002116 [WAM35758.1]

The entry described above is Caldicellulosiruptor acetigenus DSM 7040.